superpathway of glyoxylate cycle and fatty acid degradation

Organism: Camptotheca acuminata
Source: CacuminataCyc enzyme list, placed on PMN pathways by enzyme name (computationally predicted pathway/genome database)

Identifier: PWY-561
Pathway class: Generation of Precursor Metabolites and Energy
Sub-pathways: glyoxylate cycle; fatty acid β-oxidation II (peroxisome)
Linked pathways: phosphoenolpyruvate -> gluconeogenesis I
Evidence in the reference record: computational

Summary (from the reference record of this pathway):
General Information: This superpathway links the conversion of fatty acids to carbohydrates. The conversion via glyoxylate cycle has been studied primarily in oil seed plants such as castor bean, peanut, sunflower, oilseed rape and the model plant Arabidopsis thaliana where lipids rather than carbohydrates are the major seed storage reserve. In this process fatty acids are converted to soluble carbohydrates, normally sucrose, which is subsequently translocated from lipid storage cells such as seed endosperm to growing seedlings. In some oilseed plants, such as Arabidopsis, which store lipids mainly in cotyledons of embryo instead of in endosperms, the conversion of lipids to sucrose for translocation is less significant. Some evidence suggests that stored lipids are involved in respiration by filling in the TCA cycle with intermediate products of the glyoxylate cycle [PMID 11173291]. At the onset of seed germination, lipids are broken down to fatty acids in the lipid bodies. The derived fatty acids then enter the glyoxysomes, which are specialized form of peroxisomes only present temporarily during seed germination. Within the glyoxysomes, fatty acids are broken down to Acetyl-CoA through fatty acid β-oxidation II (core pathway). Acetyl-CoA then enters the glyoxylate cycle. The net result of the glyoxylate cycle is the conversion of two molecules of acetyl-CoA to one succinate molecule. Succinate is believed to diffuse out of the glyoxysome and is converted to malate in the mitochondrion by sharing some same reactions of the TCA cycle. In the cytosol, malate is further converted to oxaloacetate and enters the gluconeogenesis pathway to produce glucose and ultimately sucrose.

Reaction steps:
1. fumarate + H2O <=> (S)-malate (EC 4.2.1.2; FUMHYDR-RXN)
   enzyme: fumarase C, encoded by CACGENE22181, CACGENE03103
   follows step 13
[fatty acid β-oxidation II (peroxisome)]
2. a 2,3,4-saturated fatty acid + coenzyme A + ATP => a 2,3,4-saturated fatty acyl CoA + diphosphate + AMP (EC 6.2.1; ACYLCOASYN-RXN)
   no enzyme is linked to this step in the database
3. a 2,3,4-saturated fatty acyl CoA + dioxygen => a (2E)-2-enoyl-CoA + hydrogen peroxide (EC 1.3.3.6; RXN-11026)
   enzyme: acyl-CoA oxidase, encoded by CACGENE11800, CACGENE13667, CACGENE21826, CACGENE22523, CACGENE05930
4. a (2E)-2-enoyl-CoA + H2O <=> a 2,3,4-saturated (3S)-3-hydroxyacyl-CoA (EC 4.2.1.17; ENOYL-COA-HYDRAT-RXN)
   enzyme: enoyl-CoA hydratase, encoded by CACGENE07912, CACGENE09136, CACGENE09698, CACGENE10992, CACGENE17031, CACGENE17033, CACGENE22166, CACGENE06942
5. a 2,3,4-saturated (3S)-3-hydroxyacyl-CoA + NAD+ <=> a 2,3,4-saturated 3-oxoacyl-CoA + NADH + H+ (EC 1.1.1.35; OHACYL-COA-DEHYDROG-RXN)
   no enzyme is linked to this step in the database
6. a 2,3,4-saturated 3-oxoacyl-CoA + coenzyme A => a 2,3,4-saturated fatty acyl CoA + acetyl-CoA (EC 2.3.1.16; KETOACYLCOATHIOL-RXN)
   enzyme: Acetyl-CoA C-acyltransferase, encoded by CACGENE07541, CACGENE02735, CACGENE24246, CACGENE24439
[glyoxylate cycle]
7. acetyl-CoA + H2O + oxaloacetate => citrate + coenzyme A + H+ (EC 2.3.3.3, 2.3.3.16, 2.3.3.1; CITSYN-RXN)
   enzyme: citrate synthase, encoded by CACGENE13370, CACGENE01853, CACGENE03648, CACGENE23557
   follows step 12
8. citrate <=> cis-aconitate + H2O (EC 4.2.1.3; ACONITATEDEHYDR-RXN)
   enzyme: aconitase, encoded by CACGENE11565, CACGENE13793, CACGENE15616, CACGENE02303
9. cis-aconitate + H2O <=> D-threo-isocitrate (EC 4.2.1.3; ACONITATEHYDR-RXN)
   enzyme: aconitase, encoded by CACGENE11565, CACGENE13793, CACGENE15616, CACGENE02303
10. D-threo-isocitrate => glyoxylate + succinate (EC 4.1.3.1; ISOCIT-CLEAV-RXN)
   enzyme: isocitrate lyase, encoded by CACGENE27104, CACGENE27105, CACGENE13779, CACGENE13781
11. acetyl-CoA + H2O + glyoxylate => H+ + (S)-malate + coenzyme A (EC 2.3.3.9; MALSYN-RXN)
   enzyme: malate synthase A, encoded by CACGENE19105
12. (S)-malate + NAD+ <=> oxaloacetate + NADH + H+ (EC 1.1.1.37; MALATE-DEH-RXN)
   enzyme: malate dehydrogenase, encoded by CACGENE10413, CACGENE10899, CACGENE12052, CACGENE13123, CACGENE13422, CACGENE14954, CACGENE16664, CACGENE16692, CACGENE22431, CACGENE23331, CACGENE23368, CACGENE04205, CACGENE24505, CACGENE05480, CACGENE06700, CACGENE06701, CACGENE06702, CACGENE06909
13. an electron-transfer quinone + succinate [in] <=> an electron-transfer quinol + fumarate [in] (EC 1.3.5.1; RXN-14971; location: inner membrane (sensu Gram-negative Bacteria))
   enzyme: succinate dehydrogenase, encoded by CACGENE11646, CACGENE14548, CACGENE18888, CACGENE19820, CACGENE01230, CACGENE02170, CACGENE03806, CACGENE24172, CACGENE05565
   follows step 10
14. oxaloacetate + ATP <=> CO2 + phosphoenolpyruvate + ADP (EC 4.1.1.49; PEPCARBOXYKIN-RXN)
   enzyme: phosphoenolpyruvate carboxykinase (ATP), encoded by CACGENE07824, CACGENE09440, CACGENE01389, CACGENE20297, CACGENE24510
   follows step 12

Genes (64): CACGENE22181, CACGENE03103, CACGENE11800, CACGENE13667, CACGENE21826, CACGENE22523, CACGENE05930, CACGENE07912, CACGENE09136, CACGENE09698, CACGENE10992, CACGENE17031, CACGENE17033, CACGENE22166, CACGENE06942, CACGENE07541, CACGENE02735, CACGENE24246, CACGENE24439, CACGENE13370, CACGENE01853, CACGENE03648, CACGENE23557, CACGENE11565, CACGENE13793, CACGENE15616, CACGENE02303, CACGENE27104, CACGENE27105, CACGENE13779, CACGENE13781, CACGENE19105, CACGENE10413, CACGENE10899, CACGENE12052, CACGENE13123, CACGENE13422, CACGENE14954, CACGENE16664, CACGENE16692, CACGENE22431, CACGENE23331, CACGENE23368, CACGENE04205, CACGENE24505, CACGENE05480, CACGENE06700, CACGENE06701, CACGENE06702, CACGENE06909, CACGENE11646, CACGENE14548, CACGENE18888, CACGENE19820, CACGENE01230, CACGENE02170, CACGENE03806, CACGENE24172, CACGENE05565, CACGENE07824, CACGENE09440, CACGENE01389, CACGENE20297, CACGENE24510
